Valine, leucine and isoleucine degradation - Metamycoplasma alkalescens
KEGG pathway mala00280
Organism: Metamycoplasma alkalescens (Prokaryotes > Bacteria > Mycoplasmatota > Metamycoplasma)
Projected from a reference pathway through KEGG orthologs, so not all of it need apply to this organism.
Class: Metabolism > Amino acid metabolism

Reactions:
  4-Methyl-2-oxopentanoate + Thiamin diphosphate => 3-Methyl-1-hydroxybutyl-ThPP. 4-Methyl-2-oxopentanoate + Thiamin diphosphate <=> 3-Methyl-1-hydroxybutyl-ThPP + CO2 (R07601, EC 1.2.4.4). Catalysed by 2-oxoisovalerate dehydrogenase E1 component subunit alpha: pdhA_1 (NCTC10135_01326).
  3-Methyl-1-hydroxybutyl-ThPP + Enzyme N6-(lipoyl)lysine <=> [Dihydrolipoyllysine-residue (2-methylpropanoyl)transferase] S-(3-methylbutanoyl)dihydrolipoyllysine + Thiamin diphosphate (R07602, EC 1.2.4.4). Catalysed by 2-oxoisovalerate dehydrogenase E1 component subunit alpha: pdhA_1.
  Enzyme N6-(dihydrolipoyl)lysine => Enzyme N6-(lipoyl)lysine. Enzyme N6-(dihydrolipoyl)lysine + NAD+ <=> Enzyme N6-(lipoyl)lysine + NADH + H+ (R07618, EC 1.8.1.4). Catalysed by dihydrolipoyl dehydrogenase: pdhD (NCTC10135_01319).
  3-Methyl-2-oxobutanoic acid + Thiamin diphosphate => 2-Methyl-1-hydroxypropyl-ThPP. 3-Methyl-2-oxobutanoic acid + Thiamin diphosphate <=> 2-Methyl-1-hydroxypropyl-ThPP + CO2 (R07599, EC 1.2.4.4). Catalysed by 2-oxoisovalerate dehydrogenase E1 component subunit alpha: pdhA_1.
  2-Methyl-1-hydroxypropyl-ThPP + Enzyme N6-(lipoyl)lysine <=> [Dihydrolipoyllysine-residue (2-methylpropanoyl)transferase] S-(2-methylpropanoyl)dihydrolipoyllysine + Thiamin diphosphate (R07600, EC 1.2.4.4). Catalysed by 2-oxoisovalerate dehydrogenase E1 component subunit alpha: pdhA_1.
  (S)-3-Methyl-2-oxopentanoic acid + Thiamin diphosphate => 2-Methyl-1-hydroxybutyl-ThPP. (S)-3-Methyl-2-oxopentanoic acid + Thiamin diphosphate <=> 2-Methyl-1-hydroxybutyl-ThPP + CO2 (R07603, EC 1.2.4.4). Catalysed by 2-oxoisovalerate dehydrogenase E1 component subunit alpha: pdhA_1.
  Enzyme N6-(lipoyl)lysine + 2-Methyl-1-hydroxybutyl-ThPP => [Dihydrolipoyllysine-residue (2-methylpropanoyl)transferase] S-(2-methylbutanoyl)dihydrolipoyllysine + Thiamin diphosphate. 2-Methyl-1-hydroxybutyl-ThPP + Enzyme N6-(lipoyl)lysine <=> [Dihydrolipoyllysine-residue (2-methylpropanoyl)transferase] S-(2-methylbutanoyl)dihydrolipoyllysine + Thiamin diphosphate (R07604, EC 1.2.4.4). Catalysed by 2-oxoisovalerate dehydrogenase E1 component subunit alpha: pdhA_1.
